Pyridoxine 5'-phosphate biosynthesis in Bordetella ansorpii

Class: Cofactor biosynthesis. Proteins placed by automatic annotation (unreviewed entries).

Sub-pathway: pyridoxine 5'-phosphate from D-erythrose 4-phosphate
Step 3 of 5: phosphoserine transaminase (EC 2.6.1.52). Genes: serC (SAMEA3906486_01888, A0A157SCP2)
  O-phospho-L-serine + 2-oxoglutarate = 3-phosphooxypyruvate + L-glutamate [RHEA:14329]
  4-(phosphooxy)-L-threonine + 2-oxoglutarate = (R)-3-hydroxy-2-oxo-4-phosphooxybutanoate + L-glutamate [RHEA:16573]
Step 5 of 5: pyridoxine 5'-phosphate synthase (EC 2.6.99.2). Genes: pdxJ (SAMEA3906486_04069, A0A157SPJ5)
  3-amino-2-oxopropyl phosphate + 1-deoxy-D-xylulose 5-phosphate = pyridoxine 5'-phosphate + phosphate + 2 H2O + H(+) [RHEA:15265]
